Carbohydrate metabolism > nucleotide sugar biosynthesis > UDP-L-arabinose biosynthesis > UDP-L-arabinose mutase
Vaccinium macrocarpon, MapMan bin assignment (PLAZA 5.0)

Identifier: 3.13.7.3
Parent bin: Carbohydrate metabolism > nucleotide sugar biosynthesis > UDP-L-arabinose biosynthesis

Genes assigned to this bin (4):
vmacro05617, vmacro10397, vmacro16483, vmacro18133
